Target: GTPBP3
Organism: Homo sapiens
Evidence: text mining, prediction, high-throughput screens or automatic expansion of pathway diagrams; not curated as such by hand
Identifier: Q969Y2
Protein name: 5-taurinomethyluridine-[tRNA] synthase subunit GTPB3, mitochondrial

Text-mined or predicted regulation:
Transcription factors without a cited paper, each regulates transcription of GTPBP3: CEBPA, CTCF, EGR1, ESR1, ETS1, FOS, STAT1, TFAP2C, ZNF263 [PAZAR, DoRothEA confidence D]; CXXC4, E2F1, ELF1, HBP1, HINFP, KLF13, KLF5, MAZ, RARA, RFX5, SIX5, SP4, TGIF2, ZBTB11, ZBTB7A, ZHX1 [ReMap, DoRothEA confidence D]; E2F4 [PAZAR, ReMap, DoRothEA confidence B]; SP1 [ENCODE-proximal]